One subsystem of EMBL GEMs Mycobacterium parmense DSM 44553, a genome-scale metabolic model of Mycobacterium parmense DSM 44553: 32 reactions and 29 genes.
The model file names no subsystems; reactions are grouped by the subsystem or pathway that their identifiers have in BiGG, VMH, KEGG or MetaCyc, so a group may be only a fragment of its pathway.

1. Chloride transport out via proton antiport (2:1) (periplasm)
   H+ [cytosol] + 2 Chloride [periplasm] => 2 Chloride [cytosol] + H+ [periplasm]
   Genes: WP_085268683.1 or WP_085271436.1

2. Cobalt (Co+2) transport out via proton antiport (periplasm)
   Co2+ [cytosol] + H+ [periplasm] => H+ [cytosol] + Co2+ [periplasm]
   Genes: WP_085271691.1

3. Cuprous Oxidase (Cu+1), EC 1.16.3
   4 Cu+ + 4 H+ + O2 => 4 Cu2+ + 2 H2O  (periplasm)
   Genes: WP_085267431.1 or WP_085270170.1 or WP_085271547.1

4. FMNH2-dependent monooxygenase, EC 1.14.14.5
   Reduced FMN + Isethionic acid + O2 => FMN + Glycolaldehyde + H+ + H2O + Sulfite  (cytosol)
   Genes: WP_085271817.1

5. FMNH2-dependent monooxygenase (methanesulfonate), EC 1.14.14.5
   Reduced FMN + Methanesulfonate + O2 => Formaldehyde + FMN + H+ + H2O + Sulfite  (cytosol)
   Genes: WP_085271817.1

6. FMNH2-dependent monooxygenase (ethanesulfonate)
   Ethanesulfonate + Reduced FMN + O2 => Acetaldehyde + FMN + H+ + H2O + Sulfite  (cytosol)
   Genes: WP_085271817.1

7. FMNH2-dependent monooxygenase (butanesulfonate), EC 1.14.14.5
   Butanesulfonate + Reduced FMN + O2 => Butanal + FMN + H+ + H2O + Sulfite  (cytosol)
   Genes: WP_085271817.1

8. FMNH2-dependent monooxygenase (sulfoacetate)
   Reduced FMN + O2 + Sulfoacetate => FMN + Glyoxylate + H+ + H2O + Sulfite  (cytosol)
   Genes: WP_085271817.1

9. Iron (II) transport via ABC system (periplasm)
   ATP [cytosol] + H2O [cytosol] + Fe2+ [periplasm] => ADP [cytosol] + Fe2+ [cytosol] + H+ [cytosol] + Phosphate [cytosol]
   Genes: WP_085267308.1 or WP_085268516.1

10. Iron (II) transport in via proton symport (periplasm)
   Fe2+ [periplasm] + H+ [periplasm] => Fe2+ [cytosol] + H+ [cytosol]
   Genes: WP_085269867.1

11. Fe-enterobactin transport via ABC system (periplasm), EC 3.6.3.34
   ATP [cytosol] + H2O [cytosol] + Fe-enterobactin [periplasm] => ADP [cytosol] + Fe-enterobactin [cytosol] + H+ [cytosol] + Phosphate [cytosol]

12. Fe-enterobactin reduction (Fe(III)-unloading)
   FADH2 + 2 Fe-enterobactin => 2 Enterochelin + FAD + 2 Fe2+ + 2 H+  (cytosol)

13. Enterochelin transport (secretion periplasm)
   Enterochelin [periplasm] + H+ [periplasm] => H+ [cytosol] + Enterochelin [extracellular space]
   Genes: WP_085269866.1

14. Ferroxidase, EC 1.16.3.1
   4 Fe2+ + 4 H+ + O2 => 4 Fe3+ + 2 H2O  (periplasm)
   Genes: WP_085267431.1 or WP_085270170.1 or WP_085271547.1

15. Magnesium (Mg+2) ABC transporter (ubtake, periplasm), EC 3.6.3.2
   ATP [cytosol] + H2O [cytosol] + Magnesium [periplasm] => ADP [cytosol] + H+ [cytosol] + Magnesium [cytosol] + Phosphate [cytosol]
   Genes: WP_085267465.1

16. Manganese (Mn+2) transport out via proton antiport (periplasm)
   Mn2+ [cytosol] + H+ [periplasm] => H+ [cytosol] + Mn2+ [periplasm]
   Genes: WP_085271691.1

17. Molybdate transport via ABC system (periplasm), EC 3.6.3.29
   ATP [cytosol] + H2O [cytosol] + Molybdate [periplasm] => ADP [cytosol] + H+ [cytosol] + Molybdate [cytosol] + Phosphate [cytosol]

18. Sodium transport out via proton antiport (cytoplasm to periplasm)
   Sodium [cytosol] + H+ [periplasm] => H+ [cytosol] + Sodium [periplasm]
   Genes: WP_085267745.1 or WP_085271569.1

19. Ammonia reversible transport (periplasm)
   Ammonium [periplasm] <=> Ammonium [cytosol]
   Genes: WP_085269434.1 (can also be spontaneous)

20. Nickle (Ni+2) transport out via proton antiport (periplasm)
   Nickel [cytosol] + H+ [periplasm] => H+ [cytosol] + Nickel [periplasm]
   Genes: WP_085271691.1

21. Nitrite transport in via proton symport, reversible (periplasm)
   H+ [periplasm] + Nitrite [periplasm] <=> H+ [cytosol] + Nitrite [cytosol]
   Genes: WP_085268468.1

22. O2 transport via diffusion (periplasm)
   O2 [periplasm] <=> O2 [cytosol]
   Genes: none (spontaneous)

23. Phosphate transport via ABC system (uptake, periplasm), EC 3.6.3.27
   ATP [cytosol] + H2O [cytosol] + Phosphate [periplasm] => ADP [cytosol] + H+ [cytosol] + 2 Phosphate [cytosol]
   Genes: (WP_085268297.1 and WP_085268417.1 and WP_085268418.1 and WP_085269866.1) or (WP_085268297.1 and WP_085268417.1 and WP_085268418.1 and WP_085272081.1) or (WP_085268297.1 and WP_085268418.1 and WP_085269861.1 and WP_085269862.1) or (WP_085268297.1 and WP_085269860.1 and WP_085269861.1 and WP_085269863.1)

24. Salmochelin S4 Fe III transport via ABC system periplasm
   ATP [cytosol] + H2O [cytosol] + Salmochelin-S4-Fe-III [periplasm] => ADP [cytosol] + H+ [cytosol] + Phosphate [cytosol] + Salmochelin-S4-Fe-III [cytosol]

25. Salmochelin S4 Fe III reduction Fe III unloading
   FADH2 + 2 Salmochelin-S4-Fe-III => FAD + 2 Fe2+ + 2 H+ + 2 Salmochelin-S4  (cytosol)

26. Salmochelin S4 transport secretion periplasm
   H+ [periplasm] + Salmochelin-S4 [periplasm] => H+ [cytosol] + Salmochelin-S4 [extracellular space]

27. Sulfate transport in via proton symport (periplasm to cytoplasm)
   H+ [periplasm] + Sulfate [periplasm] => H+ [cytosol] + Sulfate [cytosol]

28. Zinc (Zn+2) transport out via proton antiport (periplasm)
   Zinc [cytosol] + H+ [periplasm] => H+ [cytosol] + Zinc [periplasm]
   Genes: WP_085271691.1

29. Cadmium (Cd+2) transport out via proton antiport (periplasm)
   Cadmium [cytosol] + H+ [periplasm] => H+ [cytosol] + Cadmium [periplasm]
   Genes: WP_085271691.1

30. Cadmium (+2) transport in via permease (no H+)
   Cadmium [periplasm] => Cadmium [cytosol]

31. Potassium transport in via proton symport (periplasm)
   H+ [periplasm] + Potassium [periplasm] => H+ [cytosol] + Potassium [cytosol]
   Genes: WP_085270475.1 or WP_085270948.1 or WP_085271532.1

32. Potassium transport out via proton antiport (periplasm)
   Potassium [cytosol] + H+ [periplasm] => H+ [cytosol] + Potassium [periplasm]
   Genes: WP_085267631.1 or WP_085267697.1

Genes: WP_085271691.1, WP_085268683.1, WP_085271436.1, WP_085267431.1, WP_085270170.1, WP_085271547.1, WP_085271817.1, WP_085267308.1, WP_085268516.1, WP_085269867.1, WP_085269866.1, WP_085270475.1, WP_085270948.1, WP_085271532.1, WP_085267631.1, WP_085267697.1, WP_085267465.1, WP_085267745.1, WP_085271569.1, WP_085269434.1, WP_085268468.1, WP_085268297.1, WP_085268417.1, WP_085268418.1, WP_085272081.1, WP_085269861.1, WP_085269862.1, WP_085269860.1, WP_085269863.1

Subsystem: Inorganic Ion Transport and Metabolism